# External stimuli response

Organism: Galdieria sulphuraria
Source: MapMan bin assignment (Mercator4 X4, Ensembl Plants 39)

External stimuli response > light (2):
- Gasu_05850 (deoxyribodipyrimidine photo-lyase / cryptochrome)
- Gasu_20740 (deoxyribodipyrimidine photo-lyase / cryptochrome)

External stimuli response > temperature (18):
Gasu_03700, Gasu_07100, Gasu_40230, Gasu_40160, Gasu_16120, Gasu_21380, Gasu_40400, Gasu_36680, Gasu_57530, Gasu_52780, Gasu_36070, Gasu_24310, Gasu_17030, Gasu_47880, Gasu_51530, Gasu_12870, Gasu_58930, Gasu_55830

External stimuli response > drought (1):
Gasu_33490

External stimuli response > salinity (3):
- Gasu_00640 (monovalent cation:H+ antiporter-1, CPA1 family)
- Gasu_55230 (monovalent cation:H+ antiporter-1, CPA1 family)
- Gasu_58840 (V-type H+-transporting ATPase subunit a)

External stimuli response > biotic stress (3):
Gasu_03620, Gasu_28040, Gasu_55430

Identifier: 26
Child terms with annotated genes: External stimuli response > light (2); External stimuli response > temperature (18); External stimuli response > drought (1); External stimuli response > salinity (3); External stimuli response > biotic stress (3)
